# RNA processing > RNA surveillance > exosome complex > associated co-factor activities > SUPERKILLER (SKI) regulation complex > RNA helicase component SKI2

Organism: Asparagus officinalis
Source: MapMan bin assignment (PLAZA 5.0)

Genes assigned to this bin (1):
- evm.TU.AsparagusV1_07.44.V1.1

Identifier: 16.4.1.2.6.1
Parent bin: RNA processing > RNA surveillance > exosome complex > associated co-factor activities > SUPERKILLER (SKI) regulation complex
